Organism: Xenorhabdus japonica. Proteins placed by automatic annotation (unreviewed entries).

Member: anhydro-N-acetylmuramic acid kinase (EC 2.7.1.170). Genes: anmK (SAMN05421579_13323, A0A1I5D1J6)
  1,6-anhydro-N-acetyl-beta-muramate + ATP + H2O = N-acetyl-D-muramate 6-phosphate + ADP + H(+) [RHEA:24952]
Member: N-acetylmuramic acid 6-phosphate etherase (EC 4.2.1.126). Genes: murQ (SAMN05421579_12048, A0A1I5BNM2)
  N-acetyl-D-muramate 6-phosphate + H2O = N-acetyl-D-glucosamine 6-phosphate + (R)-lactate [RHEA:26410]
Member: UDP-N-acetylmuramate L-alanyl-gamma-D-glutamyl-meso-2,6-diaminoheptanedioate ligase (EC 6.3.2.45). Genes: mpl (SAMN05421579_101102, A0A1I4YB13)
  UDP-N-acetyl-alpha-D-muramate + L-alanyl-gamma-D-glutamyl-meso-2,6-diaminopimelate + ATP = UDP-N-acetyl-alpha-D-muramoyl-L-alanyl-gamma-D-glutamyl-meso-2,6-diaminopimelate + ADP + phosphate + H(+) [RHEA:29563]
Other members. Genes: nagZ (SAMN05421579_12315, A0A1I5BZU2)

Pathway: peptidoglycan recycling (cell wall biogenesis) in Xenorhabdus japonica.
